Polypeptide chain elongation in Anaerobranca gottschalkii DSM 13577

Class: Protein biosynthesis. Proteins placed by automatic annotation (unreviewed entries).

Other members. Genes: efp (SAMN03080614_1001108, A0A1H9Y2G2)
